Cellular respiration > oxidative phosphorylation > NADH dehydrogenase complex > module Q (electron output) > component NQO6/PSST
Physcomitrium patens, MapMan bin assignment (PLAZA 5.0)

Identifier: 2.4.1.2.3
Parent bin: Cellular respiration > oxidative phosphorylation > NADH dehydrogenase complex > module Q (electron output)

Genes assigned to this bin (2):
- LOC112292476 (uncharacterized LOC112292476)
- LOC112292590 (uncharacterized LOC112292590)
